EMBL GEMs Pontibacter roseus DSM 17521: Cofactor and Prosthetic Group Biosynthesis
Organism: Pontibacter roseus DSM 17521
110 reactions and 99 genes.
The model file names no subsystems; reactions are grouped by the subsystem or pathway that their identifiers have in BiGG, VMH, KEGG or MetaCyc, so a group may be only a fragment of its pathway.

1. 4-amino-4-deoxychorismate synthase (ADCS), EC 2.6.1.85
   Chorismate + L-Glutamine -> 4-amino-4-deoxychorismate + L-Glutamate  (cytosol)
   Genes: WP_018479954.1 and WP_051080649.1

2. 4-aminobenzoate synthase (ADCL), EC 4.1.3.38
   4-amino-4-deoxychorismate -> 4-Aminobenzoate + H+ + Pyruvate  (cytosol)
   Genes: WP_018477936.1 or WP_018479779.1

3. Dihydropteroate synthase (DHPS2), EC 2.5.1.15
   4-Aminobenzoate + 6-hydroxymethyl-dihydropterin pyrophosphate -> Dihydropteroate + Diphosphate  (cytosol)
   Genes: WP_018476606.1

4. Dihydrofolate synthase (DHFS), EC 6.3.2.17
   ATP + Dihydropteroate + L-Glutamate -> ADP + 7,8-Dihydrofolate + H+ + Phosphate  (cytosol)
   Genes: WP_026236313.1

5. Dihydrofolate reductase (DHFR), EC 1.5.1.3
   7,8-Dihydrofolate + H+ + NADPH <-> NADP+ + 5,6,7,8-Tetrahydrofolate  (cytosol)
   Genes: WP_018476770.1 or WP_018478397.1

6. 1-deoxy-D-xylulose 5-phosphate synthase (DXPS), EC 2.2.1.7
   Glyceraldehyde 3-phosphate + H+ + Pyruvate -> CO2 + 1-deoxy-D-xylulose 5-phosphate  (cytosol)
   Genes: WP_018476752.1

7. 1-deoxy-D-xylulose reductoisomerase (DXPRIi), EC 1.1.1.267
   1-deoxy-D-xylulose 5-phosphate + H+ + NADPH -> 2-C-methyl-D-erythritol 4-phosphate + NADP+  (cytosol)
   Genes: WP_018477103.1

8. 2-C-methyl-D-erythritol 4-phosphate cytidylyltransferase (MEPCT), EC 2.7.7.60
   2-C-methyl-D-erythritol 4-phosphate + CTP + H+ -> 4-(cytidine 5'-diphospho)-2-C-methyl-D-erythritol + Diphosphate  (cytosol)
   Genes: WP_018476551.1

9. 4-(cytidine 5'-diphospho)-2-C-methyl-D-erythritol kinase (CDPMEK), EC 2.7.1.148
   4-(cytidine 5'-diphospho)-2-C-methyl-D-erythritol + ATP -> 2-phospho-4-(cytidine 5'-diphospho)-2-C-methyl-D-erythritol + ADP + H+  (cytosol)
   Genes: WP_018477228.1

10. 2-C-methyl-D-erythritol 2,4-cyclodiphosphate synthase (MECDPS), EC 4.6.1.12
   2-phospho-4-(cytidine 5'-diphospho)-2-C-methyl-D-erythritol -> 2-C-methyl-D-erythritol 2,4-cyclodiphosphate + CMP  (cytosol)
   Genes: WP_018476130.1

11. Pyridoxine 5'-phosphate synthase (PDX5PS)
   1-deoxy-D-xylulose 5-phosphate + NAD+ + O-Phospho-4-hydroxy-L-threonine -> CO2 + H+ + 2 H2O + NADH + Pyridoxine 5'-phosphate + Phosphate  (cytosol)
   Genes: WP_018478294.1 or (WP_018478294.1 and WP_026236551.1)

12. Pyridoxine 5'-phosphate oxidase (PDX5POi), EC 1.4.3.5
   O2 + Pyridoxine 5'-phosphate -> Hydrogen peroxide + Pyridoxal 5'-phosphate  (cytosol)
   Genes: WP_018476154.1 or WP_018477975.1

13. D-alanine transaminase (ALATA_D2)
   D-Alanine + Pyridoxal 5'-phosphate -> Pyridoxamine 5'-phosphate + Pyruvate  (cytosol)
   Genes: WP_018476316.1

14. Hypothetical enyme (HYPOE), EC 3.1.3.74
   H2O + Pyridoxamine 5'-phosphate -> Phosphate + Pyridoxamine  (cytosol)

15. Pyridoxamine 5'-phosphate oxidase (PYAM5PO), EC 1.4.3.5
   H2O + O2 + Pyridoxamine 5'-phosphate -> Hydrogen peroxide + Ammonium + Pyridoxal 5'-phosphate  (cytosol)
   Genes: WP_018476154.1 or WP_018477975.1

16. Alanine transaminase (ALATA_L2)
   L-Alanine + Pyridoxal 5'-phosphate -> Pyridoxamine 5'-phosphate + Pyruvate  (cytosol)
   Genes: WP_018476316.1

17. Gamma-glutamylcysteine synthetase (GLUCYS), EC 6.3.2.2
   ATP + L-Cysteine + L-Glutamate -> ADP + Gamma-L-Glutamyl-L-cysteine + H+ + Phosphate  (cytosol)

18. Glutathione synthetase (GTHS), EC 6.3.2.3
   ATP + Gamma-L-Glutamyl-L-cysteine + Glycine -> ADP + Reduced glutathione + H+ + Phosphate  (cytosol)
   Genes: WP_018476388.1

19. Glutamyl-tRNA synthetase (GLUTRS), EC 6.1.1.24
   ATP + L-Glutamate + TRNA (Glu) -> AMP + L-Glutamyl-tRNA(Glu) + Diphosphate  (cytosol)
   Genes: WP_018476671.1 or WP_026236123.1

20. Glutamyl-tRNA reductase (GLUTRR), EC 1.2.1.70
   L-Glutamyl-tRNA(Glu) + H+ + NADPH -> L-Glutamate 1-semialdehyde + NADP+ + TRNA (Glu)  (cytosol)
   Genes: WP_018476482.1 or WP_018479235.1

21. Glutamate-1-semialdehyde aminotransferase (G1SAT), EC 5.4.3.8
   L-Glutamate 1-semialdehyde <-> 5-Amino-4-oxopentanoate  (cytosol)
   Genes: WP_018477398.1

22. Porphobilinogen synthase (PPBNGS), EC 4.2.1.24
   2 5-Amino-4-oxopentanoate -> H+ + 2 H2O + Porphobilinogen  (cytosol)
   Genes: WP_026236138.1

23. Hydroxymethylbilane synthase (HMBS), EC 4.3.1.8
   H2O + 4 Porphobilinogen -> Hydroxymethylbilane + 4 Ammonium  (cytosol)
   Genes: WP_018476948.1

24. Uroporphyrinogen-III synthase (UPP3S), EC 4.2.1.75
   Hydroxymethylbilane -> H2O + Uroporphyrinogen III  (cytosol)
   Genes: WP_018476173.1

25. Uroporphyrinogen decarboxylase (uroporphyrinogen III) (UPPDC1), EC 4.1.1.37
   4 H+ + Uroporphyrinogen III -> 4 CO2 + Coproporphyrinogen III  (cytosol)
   Genes: WP_018480128.1

26. Coproporphyrinogen oxidase (O2 required) (CPPPGO), EC 1.3.3.3
   Coproporphyrinogen III + 2 H+ + O2 -> 2 CO2 + 2 H2O + Protoporphyrinogen IX  (cytosol)
   Genes: WP_018476266.1 or WP_018477949.1

27. Protoporphyrinogen oxidase (aerobic) (PPPGO), EC 1.3.3.4
   1.5 O2 + Protoporphyrinogen IX -> 3 H2O + Protoporphyrin  (cytosol)
   Genes: WP_018476497.1 or WP_018478641.1

28. Ferrochelatase (FCLT), EC 4.99.1.1
   Fe2+ + Protoporphyrin -> 2 H+ + Protoheme  (cytosol)
   Genes: WP_018479929.1

29. Heme O synthase (HEMEOS), EC 2.5.1.-
   Farnesyl diphosphate + H2O + Protoheme -> Heme O + Diphosphate  (cytosol)
   Genes: WP_018477336.1

30. Oxygen Independent coproporphyrinogen-III oxidase (CPPPGO2), EC 1.3.99.22
   2 S-Adenosyl-L-methionine + Coproporphyrinogen III -> 2 CO2 + 2 5'-Deoxyadenosine + 2 L-Methionine + Protoporphyrinogen IX  (cytosol)
   Genes: WP_051080667.1

31. 5'-deoxyadenosine nuclosidase (5DOAN)
   5'-Deoxyadenosine + H2O -> 5'-deoxyribose + Adenine  (cytosol)

32. O-Phospho-4-hydroxy-L-threonine:2-oxoglutarate aminotransferase (OHPBAT), EC 2.6.1.52
   L-Glutamate + 2-Oxo-3-hydroxy-4-phosphobutanoate <-> 2-Oxoglutarate + O-Phospho-4-hydroxy-L-threonine  (cytosol)
   Genes: WP_018479833.1

33. 2-oxoglutarate decarboxylase (OXGDC2), EC 4.1.1.71
   2-Oxoglutarate + H+ + Thiamine diphosphate -> CO2 + Succinate semialdehyde-thiamin diphosphate anion  (cytosol)
   Genes: WP_018477520.1

34. 2-succinyl-6-hydroxy-2,4-cyclohexadiene 1-carboxylate synthase (SHCHCS2)
   Isochorismate + Succinate semialdehyde-thiamin diphosphate anion -> 2-Succinyl-6-hydroxy-2,4-cyclohexadiene-1-carboxylate + Pyruvate + Thiamine diphosphate  (cytosol)
   Genes: WP_018477520.1

35. O-succinylbenzoate-CoA synthase (SUCBZS), EC 4.2.1.113
   2-Succinyl-6-hydroxy-2,4-cyclohexadiene-1-carboxylate -> H2O + O-Succinylbenzoate  (cytosol)

36. O-succinylbenzoate-CoA ligase (SUCBZL), EC 6.2.1.26
   ATP + CoA + O-Succinylbenzoate -> AMP + Diphosphate + O-Succinylbenzoyl-CoA  (cytosol)
   Genes: WP_018477518.1

37. Naphthoate synthase (NPHS), EC 4.1.3.36
   O-Succinylbenzoyl-CoA -> CoA + 1,4-Dihydroxy-2-naphthoate  (cytosol)
   Genes: WP_018477529.1

38. 1,4-dihydroxy-2-naphthoate octaprenyltransferase (DHNAOT)
   1,4-Dihydroxy-2-naphthoate + All-trans-Octaprenyl diphosphate -> 2-Demethylmenaquinone 8 + CO2 + H+ + Diphosphate  (cytosol)
   Genes: WP_018478361.1

39. S-adenosylmethione:2-demethylmenaquinone methyltransferase (AMMQT8_2)
   2-Demethylmenaquinone 8 + S-Adenosyl-L-methionine -> S-Adenosyl-L-homocysteine + H+ + Menaquinone 8  (cytosol)
   Genes: WP_018477585.1

40. L-aspartate oxidase (ASPO4)
   L-Aspartate + Menaquinone 8 -> H+ + Iminoaspartate + Menaquinol 8  (cytosol)
   Genes: WP_018479229.1

41. Quinolinate synthase (QULNS), EC 2.5.1.72
   Dihydroxyacetone phosphate + Iminoaspartate -> 2 H2O + Phosphate + Quinolinate  (cytosol)
   Genes: WP_018479228.1

42. Nicotinate-nucleotide diphosphorylase (carboxylating) (NNDPR), EC 2.4.2.19
   2 H+ + 5-Phospho-alpha-D-ribose 1-diphosphate + Quinolinate -> CO2 + Nicotinate D-ribonucleotide + Diphosphate  (cytosol)
   Genes: WP_018476294.1

43. 1,4-dihydroxy-2-naphthoate octaprenyltransferase (DHNAOT4), EC 2.5.1.74
   1,4-Dihydroxy-2-naphthoate + H+ + All-trans-Octaprenyl diphosphate -> 2-Demethylmenaquinol 8 + CO2 + Diphosphate  (cytosol)
   Genes: WP_018478361.1

44. S-adenosylmethione:2-demthylmenaquinole methyltransferase (menaquinone 8) (AMMQLT8), EC 2.1.1.163
   2-Demethylmenaquinol 8 + S-Adenosyl-L-methionine -> S-Adenosyl-L-homocysteine + H+ + Menaquinol 8  (cytosol)
   Genes: WP_018477195.1 or WP_018477585.1 or WP_018479713.1

45. Aspartate 1-decarboxylase (ASP1DC), EC 4.1.1.15
   L-Aspartate + H+ -> Beta-Alanine + CO2  (cytosol)
   Genes: WP_018476433.1 or WP_018478231.1

46. Pantothenate synthase (PANTS), EC 6.3.2.1
   Beta-Alanine + ATP + (R)-Pantoate -> AMP + H+ + (R)-Pantothenate + Diphosphate  (cytosol)
   Genes: WP_018476432.1

47. Pantothenate kinase (PNTK), EC 2.7.1.33
   ATP + (R)-Pantothenate -> D-4'-Phosphopantothenate + ADP + H+  (cytosol)
   Genes: WP_018476408.1 or WP_018476940.1

48. Phosphopantothenate-cysteine ligase (PPNCL2), EC 6.3.2.5
   D-4'-Phosphopantothenate + CTP + L-Cysteine -> N-((R)-4-Phosphopantothenoyl)-L-cysteine + CMP + H+ + Diphosphate  (cytosol)
   Genes: WP_018479819.1 or WP_018479820.1

49. Phosphopantothenoylcysteine decarboxylase (PPCDC), EC 4.1.1.36
   N-((R)-4-Phosphopantothenoyl)-L-cysteine + H+ -> CO2 + Pantetheine 4'-phosphate  (cytosol)
   Genes: WP_018479819.1 or WP_018479820.1

50. Pantetheine-phosphate adenylyltransferase (PTPATi), EC 2.7.7.3
   ATP + H+ + Pantetheine 4'-phosphate -> Dephospho-CoA + Diphosphate  (cytosol)
   Genes: WP_018477764.1

51. Dephospho-CoA kinase (DPCOAK), EC 2.7.1.24
   ATP + Dephospho-CoA -> ADP + CoA + H+  (cytosol)
   Genes: WP_018476473.1

52. L-aspartate oxidase (ASPO3)
   L-Aspartate + Ubiquinone-8 -> H+ + Iminoaspartate + Ubiquinol-8  (cytosol)
   Genes: WP_018479229.1

53. L-aspartate oxidase (ASPO5), EC 1.5.99
   L-Aspartate + Fumarate -> H+ + Iminoaspartate + Succinate  (cytosol)
   Genes: WP_018479229.1

54. L-aspartate oxidase (ASPO6), EC 1.4.3.16
   L-Aspartate + O2 -> H+ + Hydrogen peroxide + Iminoaspartate  (cytosol)
   Genes: WP_018479229.1

55. Biotin synthase (ala-L producing) (BTS2)
   L-Cysteine + Dethiobiotin -> L-Alanine + Biotin + 2 H+  (cytosol)
   Genes: WP_018479104.1

56. Biotin synthase (BTS3r), EC 2.8.1.6
   Dethiobiotin + 2 Sulfur <-> Biotin + Hydrogen sulfide  (cytosol)

57. Biotin synthase (BTS4), EC 2.8.1.6
   S-Adenosyl-L-methionine + Dethiobiotin + Sulfur -> Biotin + 5'-Deoxyadenosine + H+ + L-Methionine  (cytosol)
   Genes: WP_018479104.1

58. 3,4-Dihydroxy-2-butanone-4-phosphate synthase (DB4PS), EC 4.1.99.12
   D-Ribulose 5-phosphate -> 3,4-dihydroxy-2-butanone 4-phosphate + Formate + H+  (cytosol)
   Genes: WP_018479651.1

59. Riboflavin synthase (RBFSa), EC 2.5.1.78
   4-(1-D-Ribitylamino)-5-aminouracil + 3,4-dihydroxy-2-butanone 4-phosphate -> 6,7-Dimethyl-8-(1-D-ribityl)lumazine + 2 H2O + Phosphate  (cytosol)
   Genes: WP_018476403.1 or (WP_018476403.1 and WP_018477945.1)

60. Riboflavin synthase (RBFSb), EC 2.5.1.9
   2 6,7-Dimethyl-8-(1-D-ribityl)lumazine -> 4-(1-D-Ribitylamino)-5-aminouracil + Riboflavin  (cytosol)
   Genes: WP_018476403.1 or (WP_018476403.1 and WP_018477945.1)

61. Riboflavin kinase (RBFK), EC 2.7.1.26
   ATP + Riboflavin -> ADP + FMN + H+  (cytosol)
   Genes: WP_018477449.1

62. FMN adenylyltransferase (FMNAT), EC 2.7.7.2
   ATP + FMN + H+ -> FAD + Diphosphate  (cytosol)
   Genes: WP_018477449.1

63. FMN reductase (FMNRx), EC 1.5.1.42
   FMN + H+ + NADH -> Reduced FMN + NAD+  (cytosol)
   Genes: WP_018476129.1

64. FMN reductase (FMNRx2), EC 1.5.1.39
   FMN + H+ + NADPH -> Reduced FMN + NADP+  (cytosol)
   Genes: WP_018478437.1

65. 1-hydroxy-2-methyl-2-(E)-butenyl 4-diphosphate reductase (dmpp) (DMPPS), EC 1.17.1.2
   H+ + 1-hydroxy-2-methyl-2-(E)-butenyl 4-diphosphate + NADH -> Dimethylallyl diphosphate + H2O + NAD+  (cytosol)
   Genes: WP_018477460.1 or WP_018478419.1 or WP_018479404.1

66. Dimethylallyltranstransferase (DMATT), EC 2.5.1.1
   Dimethylallyl diphosphate + Isopentenyl diphosphate -> Geranyl diphosphate + Diphosphate  (cytosol)
   Genes: WP_018476375.1 or WP_018478456.1

67. Geranyltranstransferase (GRTT), EC 2.5.1.10
   Geranyl diphosphate + Isopentenyl diphosphate -> Farnesyl diphosphate + Diphosphate  (cytosol)
   Genes: WP_018476375.1 or WP_018478456.1

68. Octaprenyl pyrophosphate synthase (OCTDPS), EC 2.5.1.90
   Farnesyl diphosphate + 5 Isopentenyl diphosphate -> All-trans-Octaprenyl diphosphate + 5 Diphosphate  (cytosol)
   Genes: WP_018478456.1

69. Undecaprenyl diphosphate synthase (UDCPDPS), EC 2.5.1, 2.5.1.31, 2.5.1.
   Farnesyl diphosphate + 8 Isopentenyl diphosphate -> 8 Diphosphate + Undecaprenyl diphosphate  (cytosol)
   Genes: WP_018479947.1

70. Erythrose 4-phosphate dehydrogenase (E4PD), EC 1.2.1.72
   D-Erythrose 4-phosphate + H2O + NAD+ <-> 4-Phospho-D-erythronate + 2 H+ + NADH  (cytosol)
   Genes: WP_018478335.1

71. Erythronate 4-phosphate (4per) dehydrogenase (PERD), EC 1.1.1.290
   4-Phospho-D-erythronate + NAD+ <-> H+ + NADH + 2-Oxo-3-hydroxy-4-phosphobutanoate  (cytosol)
   Genes: WP_018478290.1

72. GDP diphosphokinase (GDPDPK), EC 2.7.6.5
   ATP + GDP -> AMP + H+ + Guanosine 3',5'-bis(diphosphate)  (cytosol)
   Genes: WP_018477357.1

73. Guanosine-3',5'-bis(diphosphate) 3'-diphosphatase (PPGPPDP), EC 3.1.7.2
   H2O + Guanosine 3',5'-bis(diphosphate) -> GDP + Diphosphate  (cytosol)
   Genes: WP_018479934.1

74. Glutathione hydralase (periplasmic) (GTHRDHpp), EC 3.4.19, 3.4.19.13
   Reduced glutathione + H2O -> Cys-Gly + L-Glutamate  (periplasm)
   Genes: WP_018479803.1

75. GTP cyclohydrolase I (GTPCI), EC 3.5.4.16
   GTP + H2O -> 2-Amino-4-hydroxy-6-(erythro-1,2,3-trihydroxypropyl)dihydropteridine triphosphate + Formate + H+  (cytosol)
   Genes: WP_018477063.1

76. Dihydroneopterin triphosphate pyrophosphatase (DNTPPA), EC 3.6.1.67
   2-Amino-4-hydroxy-6-(erythro-1,2,3-trihydroxypropyl)dihydropteridine triphosphate + H2O -> Dihydroneopterin monophosphate + H+ + Diphosphate  (cytosol)
   Genes: WP_018477913.1 or WP_018477970.1 or WP_018478488.1 or WP_018480111.1

77. Dihydroneopterin monophosphate dephosphorylase (DNMPPA), EC 3.6.1.-
   Dihydroneopterin monophosphate + H2O -> Dihydroneopterin + Phosphate  (cytosol)
   Genes: WP_018477766.1 or WP_018477913.1 or WP_018478488.1

78. Dihydroneopterin aldolase reversible (DHNPA2r), EC 4.1.2.25
   Dihydroneopterin <-> 6-hydroxymethyl dihydropterin + Glycolaldehyde  (cytosol)
   Genes: WP_018477402.1

79. 6-hydroxymethyl-dihydropterin pyrophosphokinase (HPPK2), EC 2.7.6.3
   6-hydroxymethyl dihydropterin + ATP -> 6-hydroxymethyl-dihydropterin pyrophosphate + AMP + H+  (cytosol)
   Genes: WP_018478454.1

80. GTP cyclohydrolase II (25drapp) (GTPCII2), EC 3.5.4.25
   GTP + 3 H2O -> 2,5-Diamino-6-(ribosylamino)-4-(3H)-pyrimidinone 5'-phosphate + Formate + 2 H+ + Diphosphate  (cytosol)
   Genes: WP_018479651.1

81. Diaminohydroxyphosphoribosylaminopryrimidine deaminase (25drapp) (DHPPDA2), EC 3.5.4.26
   2,5-Diamino-6-(ribosylamino)-4-(3H)-pyrimidinone 5'-phosphate + H+ + H2O -> 5-Amino-6-(5'-phosphoribosylamino)uracil + Ammonium  (cytosol)
   Genes: WP_018476496.1

82. 5-amino-6-(5-phosphoribosylamino)uracil reductase (APRAUR), EC 1.1.1.193
   5-Amino-6-(5'-phosphoribosylamino)uracil + H+ + NADPH -> 5-Amino-6-(5'-phosphoribitylamino)uracil + NADP+  (cytosol)
   Genes: WP_018476496.1

83. Pyrimidine phosphatase (PMDPHT), EC 3.1.3.-
   5-Amino-6-(5'-phosphoribitylamino)uracil + H2O -> 4-(1-D-Ribitylamino)-5-aminouracil + Phosphate  (cytosol)

84. GTP diphosphokinase (GTPDPK), EC 2.7.6.5
   ATP + GTP -> AMP + Guanosine 3'-diphosphate 5'-triphosphate + H+  (cytosol)
   Genes: WP_018477357.1

85. Guanosine 3'-diphosphate 5'-triphosphate 3'-diphosphatase (GDPTPDP), EC 3.1.7.2
   Guanosine 3'-diphosphate 5'-triphosphate + H2O -> GTP + Diphosphate  (cytosol)
   Genes: WP_018479934.1

86. Isochorismate synthase (ICHORS), EC 5.4.4.2
   Chorismate <-> Isochorismate  (cytosol)
   Genes: WP_018477521.1

87. 1-hydroxy-2-methyl-2-(E)-butenyl 4-diphosphate reductase (ipdp) (IPDPS), EC 1.17.1.2
   H+ + 1-hydroxy-2-methyl-2-(E)-butenyl 4-diphosphate + NADH -> H2O + Isopentenyl diphosphate + NAD+  (cytosol)
   Genes: WP_018477460.1 or WP_018478419.1 or WP_018479404.1

88. Lipoyl(octanoyl) transferase (LIPOCT)
   H+ + Octanoyl-ACP (n-C8:0ACP) -> Acyl carrier protein + Octanoate (protein bound)  (cytosol)
   Genes: WP_018476176.1

89. Lipoate synthase (LIPOS)
   [4Fe-4S] iron-sulfur cluster + 2 S-Adenosyl-L-methionine + H+ + NAD+ + Octanoate (protein bound) -> [2Fe-2S] iron-sulfur cluster + 2 5'-Deoxyadenosine + 2 Fe2+ + Lipoate (protein bound) + 2 L-Methionine + NADH  (cytosol)
   Genes: WP_018476116.1

90. Biotin synthase (BTS5)
   [2Fe-2S] iron-sulfur cluster + S-Adenosyl-L-methionine + Dethiobiotin -> [2Fe-1S] desulfurated iron-sulfur cluster + Biotin + 5'-Deoxyadenosine + H+ + L-Methionine  (cytosol)
   Genes: WP_018479104.1

91. ISC [2Fe-2S] regeneration (I2FE2SR)
   [2Fe-1S] desulfurated iron-sulfur cluster + IscS with bound sulfur + IscU scaffold protein -> 4 H+ + IscS sulfur acceptor protein + IscU with bound [2Fe-2S] cluster  (cytosol)
   Genes: WP_018478387.1 and WP_018478388.1

92. ISC Cysteine desulfuration (ICYSDS)
   L-Cysteine + IscS sulfur acceptor protein -> L-Alanine + IscS with bound sulfur  (cytosol)
   Genes: WP_018478388.1 or WP_018479931.1

93. ISC [2Fe-2S] Synthesis II (I2FE2SS2)
   FADH2 + 2 Fe2+ + 2 IscS with bound sulfur + IscU with bound [2Fe-2S] cluster -> FAD + 6 H+ + 2 IscS sulfur acceptor protein + IscU with two bound [2Fe-2S] clusters  (cytosol)

94. ISC [4Fe-4S] Reduction (I4FE4SR)
   FADH2 + 2 H+ + IscU with two bound [2Fe-2S] clusters -> FAD + IscU with bound [4Fe-4S] cluster  (cytosol)
   Genes: WP_018478387.1

95. ISC [4Fe-4S] Transfer (I4FE4ST)
   4 H+ + IscU with bound [4Fe-4S] cluster -> [4Fe-4S] iron-sulfur cluster + IscU scaffold protein  (cytosol)
   Genes: WP_018478385.1 and WP_018478387.1

96. Iron-sulfur cluster damage (peroxide, spontaneous) (FESD1s)
   2 [4Fe-4S] iron-sulfur cluster + 2 H+ + Hydrogen peroxide -> 2 [3Fe-4S] damaged iron-sulfur cluster + 2 Fe3+ + 2 H2O  (cytosol)
   Genes: none (spontaneous)

97. Iron-sulfur cluster repair (FESR)
   [3Fe-4S] damaged iron-sulfur cluster + Fe2+ -> [4Fe-4S] iron-sulfur cluster  (cytosol)
   Genes: WP_018479221.1

98. ISC [2Fe-2S] Transfer (I2FE2ST)
   4 H+ + IscU with bound [2Fe-2S] cluster -> [2Fe-2S] iron-sulfur cluster + IscU scaffold protein  (cytosol)
   Genes: WP_018478385.1 and WP_018478387.1

99. 3-methyl-2-oxobutanoate hydroxymethyltransferase (MOHMT), EC 2.1.2.11
   3-Methyl-2-oxobutanoate + H2O + 5,10-Methylenetetrahydrofolate -> 2-Dehydropantoate + 5,6,7,8-Tetrahydrofolate  (cytosol)
   Genes: WP_018477074.1

100. 2-dehydropantoate 2-reductase (DPR), EC 1.1.1.169
   2-Dehydropantoate + H+ + NADPH -> NADP+ + (R)-Pantoate  (cytosol)

101. NAD diphosphatase (NADDP), EC 3.6.1.9
   H2O + NAD+ -> AMP + 2 H+ + NMN  (cytosol)
   Genes: WP_018478203.1

102. Nicotinamide-nucleotide adenylyltransferase (NMNAT), EC 2.7.7.18
   ATP + H+ + NMN -> NAD+ + Diphosphate  (cytosol)
   Genes: WP_018476823.1 or WP_018476924.1

103. NAD kinase (NADK), EC 2.7.1.23
   ATP + NAD+ -> ADP + H+ + NADP+  (cytosol)
   Genes: WP_018479950.1

104. NAD synthase (nh3) (NADS1), EC 6.3.1.5
   ATP + Deamino-NAD+ + Ammonium -> AMP + H+ + NAD+ + Diphosphate  (cytosol)
   Genes: WP_018477244.1

105. Nicotinamidase (NNAM), EC 3.5.1.19
   H2O + Nicotinamide -> Nicotinate + Ammonium  (cytosol)
   Genes: WP_018478363.1

106. Nicotinic acid mononucleotide pyrophosphorylase (NAMNPP), EC 6.3.4.21
   ATP + H2O + Nicotinate + 5-Phospho-alpha-D-ribose 1-diphosphate -> ADP + Nicotinate D-ribonucleotide + Phosphate + Diphosphate  (cytosol)
   Genes: WP_018478960.1

107. Pyridoxal kinase (PYDXK), EC 2.7.1.35
   ATP + Pyridoxal -> ADP + H+ + Pyridoxal 5'-phosphate  (cytosol)

108. Ribosylnicotinamide kinase (RNMK), EC 2.7.1.22
   ATP + N Ribosylnicotinamide C11H15N2O5 -> ADP + H+ + NMN  (cytosol)
   Genes: WP_018476924.1

109. Thiamine kinase (TMK), EC 2.7.1.89
   ATP + Thiamin -> ADP + H+ + Thiamin monophosphate  (cytosol)

110. Thiamine-phosphate kinase (TMPK), EC 2.7.4.16
   ATP + Thiamin monophosphate -> ADP + Thiamine diphosphate  (cytosol)
   Genes: WP_018479029.1

Genes: WP_018477936.1, WP_018479779.1, WP_018479954.1, WP_051080649.1, WP_018476316.1, WP_018477195.1, WP_018477585.1, WP_018479713.1, WP_018476496.1, WP_018476433.1, WP_018478231.1, WP_018479229.1, WP_018479104.1, WP_018477228.1, WP_018476266.1, WP_018477949.1, WP_051080667.1, WP_018479651.1, WP_018476770.1, WP_018478397.1, WP_026236313.1, WP_018478361.1, WP_018477402.1, WP_018476606.1, WP_018476375.1, WP_018478456.1, WP_018477460.1, WP_018478419.1, WP_018479404.1, WP_018477766.1, WP_018477913.1, WP_018478488.1, WP_018477970.1, WP_018480111.1, WP_018476473.1, WP_018477103.1, WP_018476752.1, WP_018478335.1, WP_018479929.1, WP_018479221.1, WP_018477449.1, WP_018476129.1, WP_018478437.1, WP_018477398.1, WP_018477357.1, WP_018479934.1, WP_018476482.1, WP_018479235.1, WP_018476671.1, WP_026236123.1, WP_018479803.1, WP_018476388.1, WP_018477063.1, WP_018477336.1, WP_018476948.1, WP_018478454.1, WP_018478387.1, WP_018478388.1, WP_018478385.1, WP_018477521.1, WP_018479931.1, WP_018476176.1, WP_018476116.1, WP_018476130.1, WP_018476551.1, WP_018477074.1, WP_018478203.1, WP_018479950.1, WP_018477244.1, WP_018478960.1, WP_018476823.1, WP_018476924.1, WP_018478363.1, WP_018476294.1, WP_018477529.1, WP_018479833.1, WP_018477520.1, WP_018476432.1, WP_018476154.1, WP_018477975.1, WP_018478294.1, WP_026236551.1, WP_018478290.1, WP_018476408.1, WP_018476940.1, WP_026236138.1, WP_018479819.1, WP_018479820.1, WP_018476497.1, WP_018478641.1, WP_018477764.1, WP_018479228.1, WP_018476403.1, WP_018477945.1, WP_018477518.1, WP_018479029.1, WP_018479947.1, WP_018476173.1, WP_018480128.1